Regulon: Traes_3AS_55E9080C2 targets (part 2 of 3)
Species: Triticum aestivum
Database: PlantRegMap

Genes with the motif in their promoter, continued:
TRAES3BF052700420CFD_g, Traes_1AL_C18C8483E, EPlTAEG00000008618, Traes_7AS_A392958FC, Traes_1BS_10B0D6AD0, Traes_5DL_2EF1B221F, Traes_5BL_1CD427BFB, EPlTAEG00000009199, Traes_3AS_E6C20ED9C, Traes_3DL_49C5CCEE8, Traes_6DS_E76EED926, Traes_5BS_8598410AA, EPlTAEG00000003220, Traes_3AS_A392958FC, Traes_2DS_0C352396C, EPlTAEG00000008804, Traes_6BL_9CFA54D4A, Traes_7DL_B5329F8E4, Traes_6AS_CB666B0F4, Traes_6AL_84BED0738, Traes_3AL_7C031019E, Traes_1DL_67B1E7A2D, Traes_1AL_D963D0691, EPlTAEG00000001857, EPlTAEG00000008120,
Traes_7BS_AF2D07B3C, Traes_1BL_CBF0FD02A, Traes_7DS_0E80E4836, Traes_2DL_B4FE833BD, Traes_6DS_FA56386F3, Traes_4AL_59189C37E, TRAES3BF007300140CFD_g, Traes_7AS_6FD40BD6F2, Traes_4AL_C6DDF9820, Traes_4AS_3E11781FA, EPlTAEG00000006464, Traes_2AL_E1050558D, Traes_6AL_24A5FC5D9, EPlTAEG00000002408, Traes_5BS_FA4FB4023, EPlTAEG00000002920, EPlTAEG00000005418, Traes_7AS_317F1D8A8, Traes_3AL_027E239A2, Traes_7AL_1C76E543C, Traes_7DL_12C61FC2D, Traes_2AL_CCB90DCFE, Traes_5BL_A4DF3C30D, Traes_4BS_47A71DF76, Traes_4BS_C5E955BD1,
EPlTAEG00000001594, Traes_4AS_DFA1CE43B, Traes_6DS_92A158DAE, Traes_7BS_66B5AB5C3, Traes_6DS_121CC2DA9, Traes_1BL_71EF97B701, TRAES3BF032000030CFD_g, EPlTAEG00000002035, Traes_4DL_8EA116D9E, Traes_6DS_8BA7E1972, EPlTAEG00000005158, Traes_7DL_D779C5918, Traes_3DS_CFAFFC8B0, Traes_3DL_6F3E38967, Traes_4AL_0DEB90204, TRAES3BF036000090CFD_g, Traes_2DL_DB3F40F01, EPlTAEG00000002648, Traes_4DS_D9E2E0DFC, TRAES3BF053100230CFD_g, Traes_5BL_10BAF2535, Traes_1DS_1DFE63866, Traes_3AS_EC3C60CE1, Traes_6DL_D6D7A8220, Traes_2DL_61B54B8C5,
Traes_6DL_A59D05D1E, Traes_4AL_C9E141215, Traes_7BL_64B1D1CF7, Traes_7BS_9F6925B66, TRAES3BF060600110CFD_g, Traes_2AL_2C0155C8F, Traes_4DL_CC2F5925C, Traes_7DS_6A4519319, Traes_2DL_AC63FD8BB, TRAES3BF024300170CFD_g, Traes_5BS_963A8343C, Traes_4BS_FC1DB7643, Traes_3B_6814689F5, Traes_5AL_2765E104A, Traes_1DS_A392958FC, Traes_7DS_B6B035BE8, Traes_4DS_26BB723C8, EPlTAEG00000001310, Traes_1DS_A373E79EA, Traes_7AS_2240F6F53, Traes_1AL_B4D156915, Traes_6BS_C610846AD, Traes_2DS_796480AB4, TRAES3BF035700050CFD_g, TRAES3BF016800020CFD_g,
Traes_3DS_70A4300DF, Traes_7DL_7CB3A1900, Traes_5AL_8A84844D9, EPlTAEG00000009140, Traes_1AS_4E3E6D676, Traes_6AS_8DF9B5463, Traes_6DL_BB827D6A4, Traes_7BL_8B85E9E6F, Traes_7BS_D75B13E9B, Traes_5BL_F8D25EED7, Traes_4BL_51CB77408, Traes_5DL_7FCDB59F2, TRAES3BF186700060CFD_g, Traes_6BL_F8405FA11, Traes_6DL_841304DCB, Traes_5BS_0BA23FE30, Traes_7BL_F4A19E128, Traes_1BL_A76A006B7, Traes_2AS_56C089257, Traes_7BL_148905271, Traes_1BL_5390D3FF8, Traes_2BL_304F012E3, Traes_4AS_78CFEFB64, Traes_4AL_0101FE8EB, Traes_3DS_CF5AA1973,
Traes_5AL_31CDB68F2, TRAES3BF093600140CFD_g, EPlTAEG00000008567, Traes_2DL_9CF61DF21, Traes_1AS_EA309FDCE, Traes_4DS_3E68DA4013, TRAES3BF028700010CFD_g, Traes_5DL_CD95EFB8F, Traes_1AS_7ED1FE2E2, Traes_1DS_EBA34AFC4, Traes_1DL_9B029695B, Traes_1BL_D902EC1E6, Traes_6DS_D089CF11B, Traes_1AL_B331E8B19, Traes_2BL_CEDF4CB84, Traes_6BS_02D0630AD, Traes_7DS_170849DCA1, Traes_5DL_3FE69E650, TRAES3BF115000170CFD_g, Traes_4DL_FB37BA2A91, Traes_2BL_F26D3BB29, Traes_7DS_E218FDAF2, Traes_2DS_DCACA7CAE1, Traes_7AS_0DC4EC158, Traes_4BL_F8586F807,
Traes_7DS_2C6B88ED2, Traes_2AL_33E725A3F, Traes_7AS_BBD75E353, Traes_1BL_6B2AF4F071, Traes_6DL_DC6AA66E7, Traes_2AS_10B992D89, Traes_2DL_AB596F992, Traes_3AS_45338DD83, Traes_5BL_C503B8BA9, TRAES3BF091300130CFD_g, Traes_1AL_62262FE8A, Traes_4DS_8E712C446, Traes_2AS_88E79D90C, Traes_4BS_AB8E1AD32, Traes_4DS_AB3BBF540, Traes_4AL_8F0290B9D, Traes_1BL_38E885459, Traes_5BS_EB8CF1AF21, Traes_3AL_D2D34DED1, EPlTAEG00000001894, EPlTAEG00000004676, Traes_3AL_0A7CF05D0, Traes_1AS_C59BF1356, Traes_3AL_0E45676B4, Traes_7AL_B3856EBB0,
Traes_7DL_A2096A724, Traes_2AL_4CE59814E, Traes_4AL_FDC79B0B5, Traes_7AL_9C436A715, Traes_2AL_53CDF7BCB1, Traes_4BL_F8586F8071, Traes_3AL_A2BE176A9, Traes_7DS_73B35E079, TRAES3BF088600010CFD_g, Traes_7AS_26799428C, Traes_2AL_C4622C807, Traes_2DL_00618F315, EPlTAEG00000004402, EPlTAEG00000008941, EPlTAEG00000005366, EPlTAEG00000008929, Traes_2DL_8787DCFD7, TRAES3BF031100040CFD_g, Traes_4AL_63621099F, Traes_7AS_3B66B513A, EPlTAEG00000007402, Traes_4BL_0DC1502C1, Traes_3AL_18B03D894, Traes_1BL_F922038DF, Traes_5BL_5C3F1F42E,
Traes_6DL_AF0A9560C, Traes_1AL_BB4202556, Traes_4AL_70C0204C2, Traes_1AS_4C784AA40, Traes_5DL_913F9E7E1, Traes_7BL_A7D3D1B41, Traes_2AL_E4B30F40B, Traes_1BL_0B9BFEA691, EPlTAEG00000000790, TRAES3BF045500300CFD_g, Traes_2BL_8A124AF0E, Traes_2BL_633BE9A98, Traes_6BL_DDF280375, Traes_3B_1DF60D14E, Traes_3DS_D1584F753, Traes_4DL_49C49BF3F, Traes_5DL_A25B08152, TRAES3BF061700050CFD_g, Traes_5DL_5019941BF, Traes_2BL_5534E63AB, EPlTAEG00000005866, EPlTAEG00000010034, Traes_5DS_0C9500F2D1, Traes_7AS_0689E792C, Traes_5DL_69136BDBF,
Traes_1BL_C08BDC1AF, Traes_2DL_C29D744FC, Traes_6BL_713065E37, TRAES3BF040300030CFD_g, Traes_7DS_5A98193E8, Traes_2AL_35D2651CA, TRAES3BF116100010CFD_g, Traes_3AL_C25CC8AB1, Traes_4AL_F6A292ACF, Traes_5BL_5992854E5, Traes_4AL_205E88570, Traes_4BL_6FDCC8F1E, Traes_5BL_BE27D9956, Traes_5DL_CED73A333, Traes_5AL_EDF2DD187, Traes_5AL_7CB0577FC, Traes_4AL_DB38630BD, Traes_7BL_241070F8C, Traes_2BL_94872CC98, EPlTAEG00000002839, Traes_3DS_3578A7244, Traes_7BS_3F5FFC1F7, Traes_6AL_42AEB5299, Traes_7BS_09FA6A6DD, Traes_7AL_F507A9C43,
Traes_7AL_076AA8AB8, Traes_5AL_C14B0076E, Traes_5DL_584FFBACE, Traes_5DL_7393C4E1E, Traes_5AL_0909C91BE, EPlTAEG00000006896, Traes_7DL_B8FCF6E36, Traes_7BS_97E9B252A, EPlTAEG00000010043, Traes_5DS_4859AC7D7, Traes_3AL_DC4AE8C53, Traes_6BL_BF52F50C2, Traes_4AS_9CDA229D8, Traes_1DS_9C1960402, EPlTAEG00000006745, Traes_2DL_82737388E, Traes_3B_52B69A74C, Traes_4AS_18663793B, Traes_1DS_FD33F6FB81, Traes_1AS_412B31FC1, Traes_4AL_2C949D942, Traes_6AS_BDE65E483, Traes_6BS_44C78F286, EPlTAEG00000000083, Traes_5AL_ED21C722B,
EPlTAEG00000006016, Traes_6AL_A107843EF, TRAES3BF268900040CFD_g, Traes_3AS_84549CB3E, Traes_4DL_2CC7963CE, Traes_6DL_8DC0E4ACF1, EPlTAEG00000001585, Traes_1BS_87065A97D, Traes_7AL_DD8BF58F7, Traes_6BS_F1B3DBB60, Traes_1AS_311BDE417, EPlTAEG00000002740, Traes_4AL_502C027ED, TRAES3BF093600200CFD_g, EPlTAEG00000007588, Traes_6BS_DC3A58192, Traes_6BL_79F146A90, Traes_1BL_244DA8D2D, Traes_6DS_87E976BFC, Traes_5BL_19079A3161, Traes_2AS_24B3B271E, Traes_5BL_64F4A84B3, Traes_2AL_BB7692067, TRAES3BF067800020CFD_RG, Traes_4AL_E1E33D866,
EPlTAEG00000002223, Traes_7DL_50609FDAB, EPlTAEG00000001407, EPlTAEG00000006550, Traes_7DL_614CB5BF3, EPlTAEG00000004574, Traes_2BL_1528EA10B, Traes_4AS_E37A0792D, EPlTAEG00000004472, Traes_2DS_01D75F7C6, Traes_6AL_C41FC1A58, Traes_5AL_3C4D76D91, Traes_6AL_D229B3B07, Traes_6AL_2F7E9217C, Traes_6BS_46641470F, Traes_2AL_E2F86AE6F, Traes_4BS_067D197F2, Traes_6BS_884F0E8B3, EPlTAEG00000002302, Traes_2DL_587BB20BF, Traes_3DL_4C6CB54E0, EPlTAEG00000003758, EPlTAEG00000002728, Traes_7BL_0CEFE3AEA, Traes_5BL_808F1FE11,
Traes_3DL_D0CA6DF6E, Traes_5AS_841ECFF18, EPlTAEG00000008717, Traes_7DS_B9A0082B8, Traes_4AS_3D64BC0EF, Traes_3DS_D1E0EF163, Traes_3AS_D33613023, Traes_4BS_FE55994BB, Traes_2AL_FF9455BDB, Traes_5BL_21B171702, Traes_7DS_76733376B, Traes_6AS_6950CCDF4, Traes_4DS_7DF55BA13, TRAES3BF019300150CFD_g, Traes_2BS_DDF26C784, Traes_5BL_A9AF21786, Traes_3B_E1131EA03, TRAES3BF279000280CFD_g, EPlTAEG00000010019, Traes_2DL_1DD4B1069, Traes_3AL_8D5EB3C7F, TRAES3BF274800010CFD_TG, Traes_4DL_5B3B57371, Traes_2BL_C38DC137A, Traes_4AL_9322EE446,
Traes_2AS_E2A0A6F1B, Traes_5BL_151997828, Traes_6AS_472331C3D, Traes_2AL_6A8D574C4, Traes_2BS_46DBCA71E, Traes_3DL_6324D70F2, TRAES3BF023000030CFD_TG, Traes_1DS_0CE4F46E2, TRAES3BF052700250CFD_g, EPlTAEG00000004500, Traes_2DL_72D1A8F7D, TRAES3BF098900010CFD_RG, Traes_4BL_081108B7A, Traes_4AL_B97ABBF12, EPlTAEG00000004590, Traes_1BS_88E79D90C, Traes_1BL_FDBBC5E8F, EPlTAEG00000000955, TRAES3BF059300020CFD_g, Traes_5DS_F5534777D, Traes_3DL_BC7A7E056, TRAES3BF044100010CFD_g, Traes_1BL_3699A930D, Traes_2BS_879C9F664, Traes_1DL_DDADBEE8A,
Traes_7DL_AB07B31D7, Traes_4BL_DDFF53A11, TRAES3BF168400200CFD_g, Traes_6DL_491D1C303, EPlTAEG00000001209, Traes_5BL_3824A7C5C, Traes_3DL_C216514F8, TRAES3BF058100190CFD_g, Traes_3AL_9393861EC, Traes_5BL_87E53DDDB, Traes_3DL_84549CB3E, Traes_5DS_F1C27131D, Traes_1DL_9D130D406, Traes_1AS_6F4751793, TRAES3BF091600200CFD_g, Traes_5BL_F4A78F74C, Traes_4AL_0508F4210, EPlTAEG00000009028, TRAES3BF266400030CFD_g, Traes_7BS_AB3A97471, Traes_4AL_3EAB9CEC71, Traes_1DL_8B6479A98, Traes_7DS_ABE007226, Traes_3DL_B1A834FE0, EPlTAEG00000004877,
EPlTAEG00000007675, Traes_5AL_4FF33D496, Traes_2BL_1B7BF234B, Traes_5BL_7575A8789, Traes_2AS_7C34895C01, EPlTAEG00000005883, Traes_7AL_1B1FBCDE4, Traes_6DS_4BC72ACEF, TRAES3BF054800040CFD_g, Traes_6BL_04C9DC567, EPlTAEG00000001936, EPlTAEG00000010097, Traes_7AL_787769413, Traes_2AL_F5534777D, TRAES3BF072400340CFD_g, Traes_1DL_4A8BEE1B9, Traes_5BS_86C2B517A, TRAES3BF007300180CFD_TG, TRAES3BF085400030CFD_g, TRAES3BF030500030CFD_g, Traes_4DS_BDB03ED9C, Traes_6BS_E1EE5FA4A1, Traes_1BS_FA03C0690, Traes_5BS_DCBFBFD16, TRAES3BF006700030CFD_g,
Traes_1BL_CE6CB9A3F, Traes_1AL_6B86597E7, Traes_4AL_84549CB3E, Traes_5DL_BB2DEEC83, Traes_5BL_D448CB984, Traes_3AS_E8F7CBED7, Traes_7BL_1967826F1, EPlTAEG00000009603, Traes_7DL_7803A2E53, Traes_5DS_866BAC69D, Traes_4BL_BB500A981, EPlTAEG00000010054, Traes_2AS_6C64ACF95, Traes_2DL_DA9025BEE, Traes_2BL_397B83FB6, Traes_5BS_0BE445E96, Traes_5BL_29E67A946, Traes_7BS_D48ECD082, Traes_7DS_BF90D232B, Traes_2DL_9670ADDF8, Traes_4AL_DAFF3161B, Traes_2DL_3E4556DE9, Traes_6DL_2C24B8C9E, EPlTAEG00000005439, Traes_2BL_679D0F5EC,
EPlTAEG00000005669, Traes_5AL_CA424FE08, EPlTAEG00000007603, EPlTAEG00000007218, Traes_3AS_498FA9734, Traes_3DS_B1B60B81C, Traes_2DL_474AC3773, Traes_1BS_6099E73AD, Traes_1DS_C99BF2953, Traes_7BS_EDB4532D1, Traes_3AL_6E3452A2F, Traes_5DL_931B583F0, Traes_2DS_AF32C840A, TRAES3BF044000050CFD_TG, Traes_2BS_6402A1C57, Traes_5BL_3B3D8AFB0, TRAES3BF046600040CFD_g, Traes_5DL_B723CEC0D, Traes_6AL_59DB0218A, Traes_5BL_928131264, Traes_1AL_5184A1376, EPlTAEG00000001760, Traes_1AL_5ABFDA8AC, Traes_1AL_50174A304, Traes_1AS_55C3069F7,
Traes_5BL_03FFF4328, EPlTAEG00000000325, Traes_5BL_8E7BB7D361, TRAES3BF003100050CFD_g, EPlTAEG00000006098, EPlTAEG00000002742, EPlTAEG00000008038, Traes_6BS_317F1D8A8, EPlTAEG00000007527, Traes_4DL_E6B97D6D1, Traes_2DL_A63A5FB55, Traes_1AS_64B6C30861, TRAES3BF012600010CFD_RG, EPlTAEG00000002209, Traes_3DS_F49D75352, EPlTAEG00000009078, TRAES3BF102700060CFD_g, Traes_2AL_69CC92E45, Traes_2DS_51CCC69F4, Traes_6DS_8CD23E769, Traes_6BL_B4AC65E2B, Traes_4AL_50CA3727C, Traes_2BS_81A25E0A5, Traes_2BL_8966330D2, Traes_2BS_BAAC51CDF1,
Traes_2AS_838F9275B, Traes_1AL_3254CE5D6, EPlTAEG00000003347, Traes_1BL_4529F8CF8, TRAES3BF089300020CFD_TG, TRAES3BF082800180CFD_g, Traes_4AS_7C9340F03, Traes_7BL_EB5E33F6F, Traes_7AL_067A71FED, Traes_7DS_C168AD408, TRAES3BF267300010CFD_g, Traes_5DS_567F56310, TRAES3BF003100100CFD_g, Traes_3DL_2A54CFF32, Traes_1DL_EC672E455, EPlTAEG00000003378, Traes_4AS_19A60EA45, Traes_2BS_9C5E6C127, Traes_3DL_FA61B3F94, Traes_5DL_1F300A759, Traes_5BL_301BE6FAC, Traes_7BL_8F11D3EDE, Traes_1BL_6571C9DFE, Traes_4BS_7B93959FF, Traes_7DL_40E0AD332,
Traes_4BS_AAB62F089, TRAES3BF043500050CFD_g, Traes_4BS_246DF1F56, Traes_1AL_F095B3F89, Traes_5BL_B49AE01D3, TRAES3BF278300030CFD_g, Traes_4BL_F3149302D, Traes_4AL_70F41757C, EPlTAEG00000003933, Traes_2AS_B365561A9, Traes_2DS_39C68EED9, TRAES3BF063200020CFD_TG, Traes_2BS_C8FB3060D, EPlTAEG00000010154, Traes_3B_B8A2DB156, EPlTAEG00000006439, Traes_4AL_AA8953939, Traes_6AL_5B57F5934, Traes_2BL_AE7EE9B5D, Traes_4AL_FCF613DB7, Traes_7AL_A62B0137C, EPlTAEG00000004203, Traes_2DS_020D67AB6, EPlTAEG00000005093, Traes_5BL_49E1A448B,
Traes_4AS_B25B75944, Traes_3DL_A392958FC, Traes_3DL_2391180B3, Traes_4AS_CDEB9D532, TRAES3BF010400100CFD_g, TRAES3BF168900070CFD_g, Traes_7AS_C6F34B2E3, Traes_1AS_783C084B6, Traes_7DL_1960A9F9B, Traes_5BL_4A3874701, Traes_4AL_F75EDC0121, Traes_6DL_C9D547BF6, Traes_1AS_A5C40BF58, Traes_1BS_378EDD535, Traes_7BS_F845A90EC, TRAES3BF092300010CFD_g, Traes_7BS_02428324D, Traes_7BL_A42D6C984, Traes_7AL_A392958FC, Traes_7BL_D79B5CD69, Traes_6AS_F0EE84BE6, Traes_7DS_BC7E1BE95, Traes_6BL_0991C0FA9, Traes_6AS_5FBDA08D71, EPlTAEG00000008575,
EPlTAEG00000007329, Traes_1AL_5727A45FB, Traes_2AS_7F573BF04, Traes_6DS_A3EFD9656, Traes_3DS_CB161F27C, Traes_4DL_FEBFDE990, Traes_3AL_8441D575B, EPlTAEG00000006503, Traes_4AL_C0D282E5E, Traes_5AL_8973F1B9A, TRAES3BF010100040CFD_g, Traes_2AS_FCCAC42DE, Traes_7AS_9BD877609, EPlTAEG00000009512, Traes_5DL_67EF60096, Traes_2DL_4E3E6071D, Traes_3DL_0D96A37E61, Traes_6BL_E1ACF4A90, TRAES3BF007300070CFD_g, Traes_3DL_266169C52, Traes_1DL_40B0B476C, Traes_6BL_D49920D75, Traes_4BL_701AFFB1C, Traes_1AL_492F1A81C, Traes_6BS_920C14E14,
Traes_7AL_77DC04250, Traes_4DL_5633C0561, Traes_1DS_C956298DF1, Traes_4BS_432F58157, Traes_2BS_8060CD111, Traes_2BL_6ED28B36A, Traes_4BL_796C0E113, Traes_3AL_6BB20CF42, Traes_7DS_A498CCC7D, EPlTAEG00000006306, Traes_4BL_95197062C, Traes_7DS_48BB0D9A0, Traes_5DL_8C9EDF635, Traes_2BS_3212EB7DF, EPlTAEG00000004486, Traes_7DL_F7D784F1F, EPlTAEG00000001489, TRAES3BF017000050CFD_g, Traes_1BL_C33FA810E, TRAES3BF035700010CFD_g, Traes_5BL_3B001813B, Traes_7BL_69C7A2FB7, Traes_7DL_D26DF143C, Traes_3AS_8441D575B, Traes_1DL_2086DC17A,
Traes_6DL_B2B9FE28C2, Traes_7DS_4601AF083, Traes_5BS_27231019A, Traes_2AL_6EE01D4C2, Traes_5BL_1CE9B2BCD, EPlTAEG00000005561, Traes_7DL_B6B9EDB0B, Traes_4BL_4E4466B13, Traes_2AS_8F6BE423E, Traes_6DS_CBB6D49F6, Traes_1BL_113D25C4F, Traes_2DL_45299D667, Traes_5DS_AACA2EBA3, EPlTAEG00000006613, EPlTAEG00000004687, Traes_5DL_46D39C394, Traes_5DL_D9C09E026, Traes_3B_C1600C632, Traes_2DS_8D3BB31F7, Traes_5BL_9B80DEC84, Traes_3DL_AFF57309E, TRAES3BF010400420CFD_g, Traes_6AL_3A27B96C4, Traes_5BL_091E1C819, Traes_6AS_FF2E0D05B,
Traes_4DL_537AE8BE1, TRAES3BF049800090CFD_g, Traes_6BL_05C6CF832, Traes_5DL_D3C626C21, Traes_1AS_80063D59A, Traes_6BS_A10A2BD5E, Traes_3B_1191E0824, Traes_2AL_0DC5D0351, EPlTAEG00000000932, Traes_7AS_B16A72F4C, EPlTAEG00000009536, Traes_6DS_211935E65, TRAES3BF007300030CFD_TG, Traes_6AL_D060E9FD6, Traes_4BL_EFEC50B26, EPlTAEG00000009476, Traes_7BS_27DCC872F, Traes_5AL_A67A296CD, Traes_4BS_2E59103D0, TRAES3BF032900020CFD_g, Traes_5BS_F5534777D, Traes_2DL_0A0C46F2D, Traes_1DS_9BDDA8B07, Traes_6DL_925E38F65, Traes_7AL_97489B1F2,
Traes_3AL_5C68995FF, TRAES3BF011100110CFD_g, Traes_1DS_2935DD94C, EPlTAEG00000010129, Traes_1AL_FECAB71D5, Traes_2BS_9E10D26DB, Traes_5DS_6796D56D7, Traes_2BL_FB12A1AF8, Traes_6AS_375237984, Traes_3AS_8A02C5D7D, TRAES3BF061700120CFD_g, Traes_2BL_A1BCBD2BE, EPlTAEG00000002311, EPlTAEG00000001979, Traes_1BL_32BFEE69D, Traes_7DL_7C5EAB9C9, Traes_6BS_107E13F41, Traes_1BL_B4400C4B7, Traes_1BL_6215D102F, Traes_6AL_A89A7E7D1, Traes_6AL_1335D2988, EPlTAEG00000008591, EPlTAEG00000007175, TRAES3BF010400240CFD_g, Traes_5AL_4D796B58D,
Traes_1BL_3071A7152, Traes_4BL_7C94AFC28, EPlTAEG00000010166, TRAES3BF093800020CFD_g, Traes_2BL_919DD0DC3, Traes_5BL_D12151D1D, Traes_2DL_033AD95A5, Traes_4BS_D9A4219F2, Traes_7DS_02539EB3B, Traes_4DS_9F67A5263, Traes_5DL_D9C836731, EPlTAEG00000000448, Traes_2AL_7634E4CA3, Traes_6BS_8C5C8E9E2, TRAES3BF114300010CFD_g, EPlTAEG00000004775, Traes_2BS_A2A09047F, Traes_7BL_F1F6E5229, Traes_5AS_AEEED2FDF, Traes_1AS_A97D04B6E, TRAES3BF050800170CFD_g, TRAES3BF104600010CFD_TG, Traes_2AL_3BB227400, Traes_1AL_ADC801BEB, Traes_5DL_C18438201,
EPlTAEG00000009036, Traes_3AL_03CD20415, Traes_2BL_5A8297D8E, Traes_7AS_C208EB39C, Traes_4AS_D5B28BAD0, Traes_2DS_EE20139F8, Traes_5DL_5953A2C8B, Traes_3DL_E4F104BBA, Traes_7DL_0D9D56EC9, EPlTAEG00000009422, EPlTAEG00000007538, Traes_1BL_3CF664331, TRAES3BF093600130CFD_g, Traes_3DL_421F6D2AB, Traes_3AL_88E79D90C1, Traes_1BL_61300EA7B, Traes_2BL_E850CB451, TRAES3BF027600020CFD_g, Traes_4AL_C98FC32FC, EPlTAEG00000010051, Traes_2DL_BB050F30C, EPlTAEG00000004187, Traes_5AL_217A5FE69, TRAES3BF094600010CFD_g, Traes_2AL_C0D44C105,
Traes_3AS_25B3B7D92, Traes_2BS_243C10F1A, Traes_1AS_33C48B33E, Traes_7DL_C04B75706, Traes_3AL_0513586BE, Traes_2BS_6DFD98F11, EPlTAEG00000001743, Traes_5DL_91EFA6E79, Traes_6BS_2AC1BC85E, Traes_5BS_DF9D0036D, EPlTAEG00000010052, TRAES3BF007400040CFD_g, Traes_1AL_41717830F, Traes_1AS_3FCCD2735, Traes_7DS_9DF85403B, Traes_7BL_9F651664B, Traes_3DS_E1BF0B967, EPlTAEG00000002708, Traes_7DS_295BC9B39, Traes_7BL_9245842D2, Traes_3DS_6A96C249A, Traes_3AL_61AEDEA78, Traes_7AL_84549CB3E, EPlTAEG00000009499, Traes_3DS_0199678F2,
EPlTAEG00000003346, Traes_4AS_E4D61C2E6, Traes_2DL_88C6B9C11, Traes_2AL_30F435469, Traes_5BL_D477E2A6E, Traes_1AL_C8971FBEE, Traes_4DS_6CAAB052A, Traes_4BL_C509F7002, Traes_5BL_63E444E80, Traes_5BL_E17023FD1, EPlTAEG00000000194, TRAES3BF091000040CFD_g, Traes_6DL_24C16EA2B, Traes_4DL_033A2D3BC, Traes_3DS_E756029E7, Traes_6AS_A1CD1A773, Traes_6BS_4E6E57FEB, Traes_4DL_4CEB3B04C, Traes_5AL_2B25AD58F, EPlTAEG00000001169, Traes_2AL_C987E6895, Traes_2AS_B2636F753, Traes_7BS_B54492B69, Traes_4DL_B479BC4F8, Traes_6DL_8441D575B,
Traes_2AL_5433C1C0C, EPlTAEG00000005788, Traes_6BL_91E04D13F, Traes_4BL_CE91DFE45, EPlTAEG00000005829, Traes_7DS_8B7C02BBC, EPlTAEG00000003584, TRAES3BF067800010CFD_RG, Traes_1BL_987C54D65, Traes_2DL_9D04E28C3, TRAES3BF078700010CFD_TG, Traes_3B_462F915B7, EPlTAEG00000008163, Traes_7DL_68CB1808C, Traes_1DL_727F09EF8, Traes_1AL_CF7700D6A, Traes_3AL_DC23EE09E, Traes_5BS_E1F362C0C, Traes_6AL_243C10F1A, Traes_4BS_87A9FE560, EPlTAEG00000007589, Traes_2BS_CCA9B58A3, Traes_5DS_96DBF643D, Traes_6AS_F5534777D, Traes_5DL_B66E17C84,
Traes_3AL_690595C9D, EPlTAEG00000001711, Traes_4AL_EF34E6286, Traes_1AS_1D95D15CF, Traes_6DL_AA63BDA804, Traes_5BL_596AD1003, Traes_3DS_956DCAB38, Traes_5DL_B14EBEE37, Traes_1DL_3E1D35A64, Traes_2DL_030C04724, Traes_6AS_6CE9C1470, Traes_5DL_E54218B7B, Traes_3AS_5A6DECD2B, Traes_3AL_84C83C3CC, Traes_5BL_909C78B37, Traes_6BS_072CDDB60, Traes_1DL_E566C3347, Traes_7AL_554AA053B, Traes_6BL_C76300C4F, Traes_3AL_CD509A316, Traes_1BL_6D967E09B, Traes_4DS_D809C22F0, EPlTAEG00000008232, Traes_7DS_2806302BF, Traes_1AL_00530B6DB,
Traes_3AL_51A4FD8BE, Traes_4BL_7B6A54402, Traes_5BL_D85C0EF26, Traes_5DL_FAD2E5AE6, Traes_6AL_A31E20493, Traes_2AL_C59AC8444, Traes_5AS_D71CD62EA, Traes_7DS_78CDE815D, Traes_3AL_89066EF1F, Traes_5DL_354B64946, Traes_5DL_05CC237D9, Traes_1AL_557C15278, Traes_4AL_56E1D1AA8, Traes_7AS_1C8FCFD61, Traes_5DS_888586353, Traes_2BS_FDAB8452D, Traes_6DL_4B1BCBFD7, EPlTAEG00000006299, EPlTAEG00000004765, Traes_3DS_635A4DE04, Traes_5DL_A2F035707, Traes_5DL_8214EA296, Traes_6BS_4D3463DCB, Traes_1BL_7CA45B1AD, Traes_5BL_BC39BD5B7,
Traes_2AL_BE24E8D74, Traes_2BS_F75822422, Traes_6BS_2192FD5B3, Traes_4DS_A0186B942, Traes_5AS_B088A7B74, Traes_1BL_EDDD35B93, Traes_4DS_C4873CB9E, Traes_2BL_E9D5E831F, Traes_6DS_D82A14413, Traes_5BL_024222A7A, Traes_6AL_AC4D1A67F, Traes_3AS_430183893, Traes_2AS_E06ECD181, EPlTAEG00000009045, Traes_6DL_9010B3104, Traes_4DL_FB8B5AAEB, Traes_2DL_25A6307C3, Traes_2AL_1BC431569, TRAES3BF010600150CFD_g, Traes_7DL_A71E2D464, Traes_7BL_E36C93154, Traes_1DL_E98A5BDAA, Traes_2DS_82A20BC4A, EPlTAEG00000008747, Traes_4BS_4ACC4E236,
EPlTAEG00000004287, Traes_1BS_A392958FC, Traes_4AS_88E79D90C, Traes_2BS_5FA2FA954, Traes_5BS_5C3BA5328, Traes_6BS_8DE3B76C4, Traes_4AS_0DC4EC158, Traes_2DL_213E56BB0, EPlTAEG00000000889, Traes_1AL_1F0CBF920, TRAES3BF039600140CFD_g, Traes_2BL_F9C2B26ED, Traes_6BL_0ADB45097, EPlTAEG00000005709, Traes_4AS_A392958FC, Traes_4AL_4EBA3F323, Traes_4BL_413C72B37, Traes_4BL_2C839830E, TRAES3BF075700010CFD_g, Traes_7BS_8C9735C60, Traes_2BS_363AC8AF9, Traes_5DL_4FCDCE11D, Traes_7AS_F69BFB93E, Traes_6BS_CFDEED452, TRAES3BF018200040CFD_g,
Traes_6AL_A20E152B6, Traes_6BS_8C6767FB6, Traes_6AS_F8EAC555A, EPlTAEG00000005587, TRAES3BF091600240CFD_g, Traes_5DL_5CF73B088, Traes_2AS_9D9DF9411, EPlTAEG00000005054, Traes_1AL_5830C381D, TRAES3BF116800020CFD_TG, Traes_7DL_1D415A4CF, Traes_2BL_4B3D20D70, Traes_5DS_C48D223DC, Traes_5DS_A0074F7DC, Traes_2BL_E11AA2D03, Traes_7AL_06B7D556A, Traes_4DS_92795CFC91, Traes_5BS_CA4ED2F0A, Traes_2DL_608736C38, Traes_1AS_49D585BA6, Traes_2DS_F48F4CA0F, Traes_1BL_6EDFC1C21, Traes_4AS_8441D575B, Traes_1AL_9AD1286AC, Traes_1BS_944EDAD7E,
EPlTAEG00000005966, EPlTAEG00000002243, TRAES3BF099600080CFD_g, Traes_7AL_2DA72F5C1, Traes_1AS_5A75D2276, Traes_4AS_FACA1EB6C, TRAES3BF007300140CFD_TG, Traes_2BL_CB9F47BA0, Traes_4DS_A392958FC, TRAES3BF105700010CFD_g, Traes_1AL_4737EEBB2, Traes_3AS_77CBFA352, Traes_5BL_E2B828DE8, EPlTAEG00000003354, EPlTAEG00000000265, Traes_5DL_3B3871017, Traes_1AS_A4B0D42DF, Traes_7DL_9159FD391, Traes_5BL_D38C81E4C, Traes_1BL_BCC9EBB46, Traes_5BL_CE4B4C624, TRAES3BF171700150CFD_g, Traes_6AS_1FFFE0120, Traes_2BL_7C72BEACE, Traes_2DS_3CBEF7AD0,
Traes_7DS_3C9298B06, Traes_6DL_F4F20589A, Traes_3DL_CDA318B17, Traes_5BL_4E9D455F2, Traes_7DL_5BFA58D2E, TRAES3BF048700110CFD_g, TRAES3BF101600010CFD_g, EPlTAEG00000009412, Traes_7DL_A120467A9, Traes_3AS_90405374C, Traes_7AS_8EFC08C78, EPlTAEG00000004919, EPlTAEG00000005339, Traes_4BS_5FEDA4D70, TRAES3BF003300080CFD_g, Traes_2AL_55644CC39, Traes_5DS_3470B5005, Traes_6BS_3B777AAC7, Traes_6AS_0520AAF4F, Traes_2AS_66BFD95D4, TRAES3BF053100070CFD_g, Traes_5BS_69B892CC4, Traes_1AL_531221678, Traes_2AS_ABEE97E5C, Traes_4AL_8BCE46958,
Traes_7BS_12BE2F3D7, TRAES3BF069100040CFD_g, Traes_5BS_64585BEB2, Traes_1AS_DC6B18EE0, EPlTAEG00000006088, EPlTAEG00000010029, Traes_2BS_44F785754, Traes_3AS_09868B9F5, Traes_7DL_8594B960E, Traes_3AS_4F5A9DEAB, EPlTAEG00000006361, Traes_1DL_8B761D07B, Traes_5DL_6205A8CCD, Traes_5BL_CE4B7B947, Traes_7DS_EC04B88B4, Traes_2BS_5C583CCE3, Traes_1BS_A344E8CC2, Traes_1BL_060A2BC12, Traes_7DL_33BEF237D, TRAES3BF044100080CFD_TG, Traes_6DS_8E81EA463, Traes_3AS_126A04315, Traes_7BL_11A60733D, Traes_7AL_9C5630A4A, Traes_7DL_B5FDD65FF,
Traes_6DS_D1A8AD644, Traes_3AL_D7F09DA59, Traes_3B_FBF298A76, Traes_2DS_260F0CAEF, Traes_5AL_263A7209C, Traes_3DL_F117C2D8C, Traes_5AS_0959864F4, Traes_5BL_67F21E70A, Traes_2BL_38EEB8C0B, Traes_4AL_F10E1A6EE, Traes_4DL_F6EE422FA, Traes_3DL_FAF266424, Traes_6AL_920563984, Traes_2AS_934B74CDE, Traes_4AL_17CAE3587, Traes_3DL_CB7760E7B, Traes_5BL_84549CB3E, Traes_7DS_AF579B6E8, EPlTAEG00000003271, Traes_1AS_F5534777D, Traes_2AS_E163E8981, Traes_4AL_057F5D2E9, Traes_4BL_85FA0FC2C, Traes_5DL_D38E31F121, Traes_3AL_DAE1A2E0F,
Traes_7DS_DD665CBFB, Traes_5AL_7B7ED105F, Traes_1BS_BBFD7314A, Traes_1DS_FA495B931, Traes_1AL_50DF240F7, Traes_6DL_3925E5524, Traes_7BL_BA8CE30D2, Traes_2BL_5BBCBA531, Traes_3DL_A0358F8F5, Traes_2BL_FB4EB7F66, Traes_1AS_A392958FC, TRAES3BF007300070CFD_TG, Traes_5DS_4A308315B, Traes_6AL_D13D9D951, Traes_2DL_0BD0A65CD, Traes_5AL_A430516C2, Traes_6BL_5752477D4, Traes_7AS_CB2A9275C, Traes_2DL_F23E85139, Traes_2BL_3339784CA1, Traes_2AL_68BEAD379, Traes_4DS_3E68DA4011, Traes_1AL_6A1F415E5, Traes_2DS_F1DBD0DE0, EPlTAEG00000008043,
Traes_5BL_C6ED1811F, TRAES3BF171700180CFD_g, TRAES3BF060600090CFD_g, Traes_1DS_E3EA37F41, Traes_7DS_50BD1435E, EPlTAEG00000003869, Traes_1AL_41FC93595, Traes_2AL_B1862228D, Traes_7AL_A28445E0B, Traes_5BL_78AA45906, EPlTAEG00000001163, Traes_5AL_D86A878AF, Traes_1AS_8441916DC, Traes_7DS_0292991B3, TRAES3BF097700010CFD_g, Traes_5BL_50B986FF5, Traes_2AL_236251E71, Traes_7DL_1C33E7915, EPlTAEG00000005906, Traes_2AL_57C3C7FAC, Traes_1BL_469FA45C6, Traes_2BL_2C28188FF, Traes_6AS_79F1082E8, TRAES3BF279000030CFD_g, Traes_7DL_DA4C21338,
Traes_5AL_B93C61152, Traes_2AS_DFFCEB02E, Traes_5DL_029F13A75, Traes_7BS_32C3BE6F7, Traes_1DL_1DBC226D5, Traes_5AL_6B9D5CBCA, TRAES3BF094400170CFD_g, EPlTAEG00000008149, Traes_3DL_DF48B3591, Traes_2BS_D78228487, EPlTAEG00000006153, Traes_4BL_F8D6B2C2B, Traes_5BL_E207434E3, Traes_6BS_FE3342429, Traes_2AL_DD40B9C39, Traes_6DS_2F92B7BA8, EPlTAEG00000009340, Traes_5BS_5DA6D7379, Traes_4DL_CE03C3CD2, Traes_4DS_0CFD9B88F, TRAES3BF101100010CFD_g, Traes_5AS_32F24C260, Traes_5AL_515B3C0E5, Traes_6AL_671AFD8EF, Traes_5BS_C1ECF6D44,
TRAES3BF136800030CFD_g, EPlTAEG00000006135, Traes_2BS_EA496C165, EPlTAEG00000008844, Traes_4AS_C55D3E410, Traes_4AL_1983DA267, Traes_7DL_81259DD06, EPlTAEG00000010008, Traes_4AL_BF03B5E09, Traes_1AL_2C64052F0, EPlTAEG00000006936, Traes_1AS_4939653B1, Traes_3AS_DADCAB27A, Traes_2AS_D05BB9127, Traes_1DS_F5534777D, Traes_1BL_FD1AB0C10, Traes_5BL_CC9E65237, Traes_4BL_E7412B297, Traes_7BL_13006780E, EPlTAEG00000004584, EPlTAEG00000009020, Traes_5DL_7BE279972, Traes_1DS_BA2EC6867, Traes_4DS_28E6C4F21, Traes_6BS_84549CB3E,
Traes_2BL_84549CB3E, Traes_4DL_1D57786DE, Traes_3DS_1380AEC91, Traes_4BS_1706C4B88, EPlTAEG00000003235, Traes_3AL_4190665DA, TRAES3BF039300070CFD_NCG, Traes_6DL_ED6B591EB, Traes_6DL_FC95036E1, Traes_5DL_1C22B645E, Traes_6AS_2D58E7E4F, EPlTAEG00000003074, Traes_5DL_84549CB3E, TRAES3BF164000010CFD_g, Traes_3AS_F0EAD2C11, TRAES3BF087200020CFD_g, EPlTAEG00000006923, Traes_2DS_B3C05AEA4, Traes_1AL_04A4521BB, Traes_5BS_C2ECA1414, EPlTAEG00000004096, Traes_1DL_DD4202DF0, Traes_5DL_242FBDF21, Traes_2AS_FF11F6B7A, Traes_4BL_7BB535B69,
Traes_5BL_99477E2C3, TRAES3BF072300190CFD_g, Traes_4DS_F2B0880C2, EPlTAEG00000008084, Traes_1AL_F663F247B, Traes_6AL_852EA2EE1, Traes_5DS_F1EDFF103, Traes_4BL_E3F18AE5F, Traes_6DS_5DCC72AAE, Traes_2DS_78EDA1A9E, Traes_6AS_5FBDA08D7, Traes_5BL_BF328BC61, Traes_7DS_2439DB51F, Traes_6AL_9EDCA52F4, TRAES3BF091300070CFD_g, EPlTAEG00000004427, Traes_4DS_3E4748773, Traes_7DS_77389E3F6, Traes_2DL_DB09C847D, Traes_1BS_8C0F2821A, Traes_4BL_8D52C046B, TRAES3BF092000120CFD_g, Traes_5DL_34500E36F, Traes_7DS_2715D1A70, Traes_2DS_B6D812EB3,
Traes_4AL_DC1743E5E, Traes_4BS_AE5C08D90, EPlTAEG00000006648, EPlTAEG00000008921, EPlTAEG00000010027, Traes_5BL_630A8A142, Traes_5DL_C51700922, Traes_7AL_3CF35376F, Traes_4DL_6E3AAF9E2, Traes_7AL_C727B92D1, Traes_7DL_A47264459, Traes_7AL_DE19C3E97, EPlTAEG00000006424, Traes_3DL_C77596863, Traes_7DL_639F73B6C, Traes_2DS_2814FE4E1, Traes_2BL_C834427B5, Traes_5AL_71D87E581, Traes_2BL_A3CF87FBF, Traes_7DL_1811689DC, EPlTAEG00000000470, EPlTAEG00000010089, Traes_1BS_A44C97E0F, Traes_4DS_24A6D1545, Traes_3DS_024168739,
Traes_6BL_2800857DE, Traes_1BS_EA2140D24, EPlTAEG00000003300, Traes_7BL_31BD2F7C1, Traes_2DS_3DA7B5FC9, TRAES3BF077200030CFD_g, TRAES3BF079400010CFD_g, TRAES3BF029700020CFD_g, Traes_7AS_A7DF7768E, Traes_6AS_5363D95CF, Traes_3AS_84A1C895E, Traes_4BS_CFCDD88C0, Traes_2BS_7C849A3EB, EPlTAEG00000008243, Traes_2BS_E5A5144E0, Traes_7AL_084DA3BA8, TRAES3BF056700010CFD_g, Traes_3AL_EB6EB538B, Traes_6BS_1E297BB49, Traes_3DL_4C3D2CB7E, Traes_2AL_83158430E, Traes_2AS_9A59C9CF2, Traes_2BS_96B4AD4E3, Traes_6AS_8C76F6F50, Traes_6DS_FA95A32F6,
Traes_4AL_C77F4AD2A, Traes_1DL_3F1D530B3, Traes_5BL_3EB4F5E4E, Traes_1DL_323B6EDD7, Traes_5BS_8872C616E, Traes_1AL_44FB362A9, Traes_4AS_825733A47, Traes_5DL_A340831FD, Traes_2AL_A392958FC, Traes_4AL_0129C8810, TRAES3BF034700080CFD_g, Traes_3DS_4C6E1D03D, EPlTAEG00000004955, Traes_3AS_FACB8A4C6, Traes_6DL_3BE47318E, Traes_4DL_16FAD1F90, Traes_4AL_715A84B4F, Traes_1DL_A9A4CEDB1, Traes_5BS_45E19A65C, EPlTAEG00000004063, Traes_6DS_BCAFF4D48, Traes_1BL_88F8DE99B, Traes_4AS_CCF802EF7, Traes_6DS_7CB4268F9, Traes_4DL_5CDD7C1D3
